Coenzyme metabolism > prenylquinone biosynthesis > solanesyl diphosphate synthase activities > trans-long-chain prenyl diphosphate synthase (PPPS)
Daucus carota, MapMan bin assignment (PLAZA 5.0)

Identifier: 7.8.2.2
Parent bin: Coenzyme metabolism > prenylquinone biosynthesis > solanesyl diphosphate synthase activities

Genes assigned to this bin (1):
- DCAR_019378
